Organism: Gluconobacter wancherniae NBRC 103581. Proteins placed by automatic annotation (unreviewed entries).

Member: glycerol-3-phosphate dehydrogenase [NAD(P)(+)] (EC 1.1.1.94); glycerol-3-phosphate dehydrogenase (NAD(+)) (EC 1.1.1.8). Genes: gpsA (GWA01_05280, A0A511AX22)
  sn-glycerol 3-phosphate + NAD(+) = dihydroxyacetone phosphate + NADH + H(+) [RHEA:11092]
  sn-glycerol 3-phosphate + NADP(+) = dihydroxyacetone phosphate + NADPH + H(+) [RHEA:11096]

Pathway: glycerophospholipid metabolism (membrane lipid metabolism) in Gluconobacter wancherniae NBRC 103581.
